Organism: Phytophthora cactorum. Proteins placed by automatic annotation (unreviewed entries).

Member: triose-phosphate isomerase (EC 5.3.1.1). Genes: PC110_g9994 (A0A329SA44), PC110_g548 (A0A329T5Q1)
  D-glyceraldehyde 3-phosphate = dihydroxyacetone phosphate [RHEA:18585]
Member: phosphoenolpyruvate carboxykinase (ATP) (EC 4.1.1.49). Genes: PC110_g11322 (A0A329S5Z9), PC110_g2674 (A0A329SWV0)
  oxaloacetate + ATP = phosphoenolpyruvate + ADP + CO2 [RHEA:18617]
Member: pyruvate carboxylase (EC 6.4.1.1). Genes: PC110_g2078 (A0A329SYM6)
  hydrogencarbonate + pyruvate + ATP = oxaloacetate + ADP + phosphate + H(+) [RHEA:20844]

Pathway: gluconeogenesis (carbohydrate biosynthesis) in Phytophthora cactorum.
